XMP biosynthesis via de novo pathway in Hephaestia caeni

Class: Purine metabolism. Proteins placed by automatic annotation (unreviewed entries).

Sub-pathway: XMP from IMP
Step 1 of 1: IMP dehydrogenase (EC 1.1.1.205). Genes: guaB (DFR49_0395, A0A397PFB6)
  IMP + NAD(+) + H2O = XMP + NADH + H(+) [RHEA:11708]
